One subsystem of AGORA2 Corynebacterium variabile DSM 44702, a genome-scale metabolic model of Corynebacterium variabile DSM 44702, version 2.01: 19 reactions and 20 genes.

- L-aspartate + ATP → 4-Phospho-L-aspartate + ADP in the cytosol. aspartate kinase, irreversible, encoded by CVAR_RS13020.
- L-Aspartate 4-semialdehyde + Nicotinamide adenine dinucleotide phosphate + hydrogenphosphate ⇌ 4-Phospho-L-aspartate + proton + Nicotinamide adenine dinucleotide phosphate - reduced in the cytosol. aspartate-semialdehyde dehydrogenase (EC 1.2.1.11), encoded by CVAR_RS13015.
- Choline + Nicotinamide adenine dinucleotide → betaine aldehyde + proton + Nicotinamide adenine dinucleotide - reduced in the cytosol. choline dehydrogenase (EC 1.1.1.-, 1.1.1.1), encoded by CVAR_RS13970.
- betaine aldehyde + Water + Nicotinamide adenine dinucleotide → glycine betaine + 2 proton + Nicotinamide adenine dinucleotide - reduced in the cytosol. betaine-aldehyde dehydrogenase (EC 1.2.1.8), encoded by CVAR_RS08085.
- betaine aldehyde + Water + Nicotinamide adenine dinucleotide phosphate → glycine betaine + 2 proton + Nicotinamide adenine dinucleotide phosphate - reduced in the cytosol. betaine-aldehyde dehydrogenase (EC 1.2.1.8), encoded by CVAR_RS08085.
- O2 + D-proline → 1-pyrroline-2-carboxylate + Hydrogen peroxide + proton in the cytosol. pro-D[c]:oxygen oxidoreductase (deaminating) (EC 1.4.3.3), encoded by CVAR_RS13825.
- L-homoserine + Nicotinamide adenine dinucleotide ⇌ L-Aspartate 4-semialdehyde + proton + Nicotinamide adenine dinucleotide - reduced in the cytosol. homoserine dehydrogenase (NADH) (EC 1.1.1.3), encoded by CVAR_RS09660.
- L-homoserine + Nicotinamide adenine dinucleotide phosphate ⇌ L-Aspartate 4-semialdehyde + proton + Nicotinamide adenine dinucleotide phosphate - reduced in the cytosol. homoserine dehydrogenase (NADPH) (EC 1.1.1.3), encoded by CVAR_RS09660.
- ATP + L-homoserine → ADP + proton + O-phosphonato-L-homoserine(2-) in the cytosol. homoserine kinase (EC 2.7.1.39), encoded by CVAR_RS09655.
- Water + O-phosphonato-L-homoserine(2-) → hydrogenphosphate + L-threonine in the cytosol. Threonine Synthase (EC 4.2.3.1), encoded by CVAR_RS08060.
- L-threonine → 2-Oxobutanoate + Ammonium in the cytosol. L-Threonine Deaminase (EC 4.3.1.19), encoded by CVAR_RS09480.
- 3-Phospho-D-glycerate + Nicotinamide adenine dinucleotide ⇌ 3-phosphonatooxypyruvate(3-) + proton + Nicotinamide adenine dinucleotide - reduced in the cytosol. 3-Phospho-D-glycerateNAD+ 2-oxidoreductase (EC 1.1.1.95), encoded by CVAR_RS05555 or CVAR_RS09350.
- 3-phosphonatooxypyruvate(3-) + L-glutamate → 2-Oxoglutarate + O-Phospho-L-serine in the cytosol. Phosphoserine Transaminase (EC 2.6.1.52), encoded by CVAR_RS03375.
- Water + O-Phospho-L-serine → hydrogenphosphate + L-serine in the cytosol. Phosphoserine Phosphatase (L-Serine) (EC 3.1.3.3), encoded by CVAR_RS12850 or CVAR_RS03840.
- L-serine + 5,6,7,8-Tetrahydrofolate ⇌ Glycine + Water + 5,10-Methylenetetrahydrofolate in the cytosol. Glycine Hydroxymethyltransferase, Reversible (EC 2.1.2.1), encoded by CVAR_RS10155.
- Glycine + proton + Lipoylprotein → S-Aminomethyldihydrolipoylprotein + Carbon dioxide in the cytosol. glycine-cleavage complex (EC 1.4.4.2), encoded by CVAR_RS02070.
- S-Aminomethyldihydrolipoylprotein + 5,6,7,8-Tetrahydrofolate → Dihydrolipolprotein + 5,10-Methylenetetrahydrofolate + Ammonium in the cytosol. glycine cleavage complex (EC 2.1.2.10), encoded by CVAR_RS02080 and CVAR_RS02075.
- Dihydrolipolprotein + Nicotinamide adenine dinucleotide → proton + Lipoylprotein + Nicotinamide adenine dinucleotide - reduced in the cytosol. glycine-cleavage complex (EC 1.8.1.4), encoded by CVAR_RS14395 or (CVAR_RS02070 and CVAR_RS02080) or (CVAR_RS02080 and unknown genes.
- Water + O2 + Sarcosine → formaldehyde + Glycine + Hydrogen peroxide in the cytosol. sarcosine oxidase (EC 1.5.3.1), encoded by unknown gene and CVAR_RS05415.

Genes: CVAR_RS13015, CVAR_RS13020, CVAR_RS08085, CVAR_RS13970, CVAR_RS13825, CVAR_RS02070, CVAR_RS02080, CVAR_RS02075, CVAR_RS14395, CVAR_RS10155, CVAR_RS09660, CVAR_RS09655, CVAR_RS05555, CVAR_RS09350, CVAR_RS03375, CVAR_RS12850, CVAR_RS03840, CVAR_RS05415, CVAR_RS09480, CVAR_RS08060

Subsystem: Glycine, serine, alanine, and threonine metabolism